Organism: Arabidopsis thaliana
Source: MapMan bin assignment (PLAZA 5.0)

Precursor Z (2):
CNX2, CNX3

Molybdopterin (3):
AT2G43760 CNX5 CNX7

Ion insertion (1):
- B73

Modification (1):
- ABA3 (molybdenum cofactor sulfurase (LOS5) (ABA3))

MapMan bin: Coenzyme metabolism > molybdenum cofactor biosynthesis
Identifier: 7.1
Parent bin: Coenzyme metabolism
Child terms with annotated genes: Coenzyme metabolism > molybdenum cofactor biosynthesis > precursor Z biosynthesis (2); Coenzyme metabolism > molybdenum cofactor biosynthesis > molybdopterin biosynthesis (3); Coenzyme metabolism > molybdenum cofactor biosynthesis > molybdenum ion insertion (1); Coenzyme metabolism > molybdenum cofactor biosynthesis > modification (1)
